Organism: Postia placenta MAD-698-R-SB12. Proteins placed by automatic annotation (unreviewed entries).

Sub-pathway: L-histidine from 5-phospho-alpha-D-ribose 1-diphosphate
Step 1 of 9: ATP phosphoribosyltransferase (EC 2.4.2.17). Genes: POSPLADRAFT_1041714 (A0A1X6ML14)
  1-(5-phospho-beta-D-ribosyl)-ATP + diphosphate = 5-phospho-alpha-D-ribose 1-diphosphate + ATP [RHEA:18473]
Step 3 of 9: phosphoribosyl-AMP cyclohydrolase (EC 3.5.4.19); phosphoribosyl-ATP diphosphatase (EC 3.6.1.31); histidinol dehydrogenase (EC 1.1.1.23). Genes: POSPLADRAFT_1182754 (A0A1X6MVJ8)
  1-(5-phospho-beta-D-ribosyl)-5'-AMP + H2O = 1-(5-phospho-beta-D-ribosyl)-5-[(5-phospho-beta-D-ribosylamino)methylideneamino]imidazole-4-carboxamide [RHEA:20049]
  1-(5-phospho-beta-D-ribosyl)-ATP + H2O = 1-(5-phospho-beta-D-ribosyl)-5'-AMP + diphosphate + H(+) [RHEA:22828]
  L-histidinol + 2 NAD(+) + H2O = L-histidine + 2 NADH + 3 H(+) [RHEA:20641]
Step 4 of 9: 1-(5-phosphoribosyl)-5-[(5-phosphoribosylamino)methylideneamino]imidazole-4-carboxamide isomerase (EC 5.3.1.16). Genes: POSPLADRAFT_1041654 (A0A1X6MLX8)
  1-(5-phospho-beta-D-ribosyl)-5-[(5-phospho-beta-D-ribosylamino)methylideneamino]imidazole-4-carboxamide = 5-[(5-phospho-1-deoxy-D-ribulos-1-ylimino)methylamino]-1-(5-phospho-beta-D-ribosyl)imidazole-4-carboxamide [RHEA:15469]
Step 5 of 9: imidazole glycerol-phosphate synthase (EC 4.3.2.10); glutaminase (EC 3.5.1.2). Genes: POSPLADRAFT_1164882 (A0A1X6NFT1)
  5-[(5-phospho-1-deoxy-D-ribulos-1-ylimino)methylamino]-1-(5-phospho-beta-D-ribosyl)imidazole-4-carboxamide + L-glutamine = D-erythro-1-(imidazol-4-yl)glycerol 3-phosphate + 5-amino-1-(5-phospho-beta-D-ribosyl)imidazole-4-carboxamide + L-glutamate + H(+) [RHEA:24793]
  L-glutamine + H2O = L-glutamate + NH4(+) [RHEA:15889]
Step 6 of 9: imidazoleglycerol-phosphate dehydratase (EC 4.2.1.19). Genes: POSPLADRAFT_1136144 (A0A1X6N9S2)
  D-erythro-1-(imidazol-4-yl)glycerol 3-phosphate = 3-(imidazol-4-yl)-2-oxopropyl phosphate + H2O [RHEA:11040]
Step 8 of 9: histidinol-phosphatase (EC 3.1.3.15). Genes: POSPLADRAFT_1045310 (A0A1X6N6G0)
  L-histidinol phosphate + H2O = L-histidinol + phosphate [RHEA:14465]

Pathway: L-histidine biosynthesis (amino-acid biosynthesis) in Postia placenta MAD-698-R-SB12.
